A KEGG organism pathway
Organism: Pedobacter heparinus (Prokaryotes > Bacteria > Bacteroidota > Pedobacter)
The steps and any description are KEGG's general ones. This genome's genes are matched to them by orthology.

## Reaction sequence 1
(1) L-Glutamate => L-Glutamyl 5-phosphate. ATP + L-Glutamate <=> ADP + L-Glutamyl 5-phosphate (R00239, EC 2.7.2.11). Catalysed by glutamate 5-kinase: Phep_2338.
(2) L-Glutamyl 5-phosphate => L-Glutamate 5-semialdehyde. L-Glutamate 5-semialdehyde + Orthophosphate + NADP+ <=> L-Glutamyl 5-phosphate + NADPH + H+ (R03313, EC 1.2.1.41). Catalysed by glutamate-5-semialdehyde dehydrogenase: Phep_2337.
(3) L-Glutamate 5-semialdehyde <=> (S)-1-Pyrroline-5-carboxylate. L-Glutamate 5-semialdehyde <=> (S)-1-Pyrroline-5-carboxylate + H2O (R03314). Non-enzymatic.
(4) (S)-1-Pyrroline-5-carboxylate <=> L-Proline. L-Proline + NADP+ <=> (S)-1-Pyrroline-5-carboxylate + NADPH + H+ (R01251, EC 1.5.1.2). Catalysed by pyrroline-5-carboxylate reductase: Phep_4204.

## Reaction sequence 2
(1) L-Proline => (S)-1-Pyrroline-5-carboxylate. L-Proline + Quinone <=> (S)-1-Pyrroline-5-carboxylate + Hydroquinone (R01253, EC 1.5.5.2). Catalysed by proline dehydrogenase: Phep_1516.
(2) (S)-1-Pyrroline-5-carboxylate <=> L-Glutamate 5-semialdehyde. L-Glutamate 5-semialdehyde <=> (S)-1-Pyrroline-5-carboxylate + H2O (R03314). Non-enzymatic.
(3) L-Glutamate 5-semialdehyde => L-Glutamate. L-Glutamate 5-semialdehyde + NADP+ + H2O <=> L-Glutamate + NADPH + H+ (R13148, EC 1.2.1.88). Catalysed by 1-pyrroline-5-carboxylate dehydrogenase: Phep_0644.

## Further reactions
* L-Arginine => Agmatine. L-Arginine <=> Agmatine + CO2 (R00566, EC 4.1.1.19). Catalysed by arginine decarboxylase: Phep_2320.
* N4-Acetylaminobutanal => 4-Acetamidobutanoate. N4-Acetylaminobutanal + NAD+ + H2O <=> 4-Acetamidobutanoate + NADH + H+ (R05050, EC 1.2.1.3). Catalysed by aldehyde dehydrogenase (NAD+): Phep_4268.
* (S)-1-Pyrroline-5-carboxylate <=> L-Proline. L-Proline + NAD+ <=> (S)-1-Pyrroline-5-carboxylate + NADH + H+ (R01248, EC 1.5.1.2). Catalysed by pyrroline-5-carboxylate reductase: Phep_4204.
* L-Arginine => L-Ornithine. L-Arginine + H2O <=> L-Ornithine + Urea (R00551, EC 3.5.3.1). Catalysed by arginase: Phep_2319.
* Agmatine => N-Carbamoylputrescine. Agmatine + H2O <=> N-Carbamoylputrescine + Ammonia (R01416, EC 3.5.3.12). Catalysed by agmatine deiminase: Phep_0694.
* N-Carbamoylputrescine => Putrescine. N-Carbamoylputrescine + H2O <=> Putrescine + CO2 + Ammonia (R01152, EC 3.5.1.53). Catalysed by N-carbamoylputrescine amidase: Phep_0693.
* 4-Aminobutyraldehyde => 4-Aminobutanoate. 4-Aminobutyraldehyde + NADP+ + H2O <=> 4-Aminobutanoate + NADPH + H+ (R01986, EC 1.2.1.3). Catalysed by aldehyde dehydrogenase (NAD+): Phep_4268.
* 4-Aminobutyraldehyde => 4-Aminobutanoate. 4-Aminobutyraldehyde + NAD+ + H2O <=> 4-Aminobutanoate + NADH + H+ (R02549, EC 1.2.1.3). Catalysed by aldehyde dehydrogenase (NAD+): Phep_4268.
* L-Glutamate 5-semialdehyde => L-Glutamate. L-Glutamate 5-semialdehyde + NAD+ + H2O <=> L-Glutamate + NADH + H+ (R00245, EC 1.2.1.88). Catalysed by 1-pyrroline-5-carboxylate dehydrogenase: Phep_0644.
* (S)-1-Pyrroline-5-carboxylate => L-Glutamate. (S)-1-Pyrroline-5-carboxylate + NAD+ + 2 H2O <=> L-Glutamate + NADH + H+ (R00707, EC 1.2.1.88). Catalysed by 1-pyrroline-5-carboxylate dehydrogenase: Phep_0644.
* L-1-Pyrroline-3-hydroxy-5-carboxylate => Hydroxyproline. Hydroxyproline + NAD+ <=> L-1-Pyrroline-3-hydroxy-5-carboxylate + NADH + H+ (R03291, EC 1.5.1.2). Catalysed by pyrroline-5-carboxylate reductase: Phep_4204.
* L-1-Pyrroline-3-hydroxy-5-carboxylate => Hydroxyproline. Hydroxyproline + NADP+ <=> L-1-Pyrroline-3-hydroxy-5-carboxylate + NADPH + H+ (R03293, EC 1.5.1.2). Catalysed by pyrroline-5-carboxylate reductase: Phep_4204.
* L-4-Hydroxyglutamate semialdehyde => L-erythro-4-Hydroxyglutamate. L-erythro-4-Hydroxyglutamate + NADH + H+ <=> L-4-Hydroxyglutamate semialdehyde + NAD+ + H2O (R05051, EC 1.2.1.88). Catalysed by 1-pyrroline-5-carboxylate dehydrogenase: Phep_0644.
* L-erythro-4-Hydroxyglutamate => (4R)-4-Hydroxy-2-oxoglutarate. L-erythro-4-Hydroxyglutamate + 2-Oxoglutarate <=> (4R)-4-Hydroxy-2-oxoglutarate + L-Glutamate (R05052, EC 2.6.1.1). Catalysed by aspartate aminotransferase: Phep_2569, Phep_1507.
* L-1-Pyrroline-3-hydroxy-5-carboxylate => L-erythro-4-Hydroxyglutamate. L-1-Pyrroline-3-hydroxy-5-carboxylate + NAD+ + 2 H2O <=> L-erythro-4-Hydroxyglutamate + NADH + H+ (R04444, EC 1.2.1.88). Catalysed by 1-pyrroline-5-carboxylate dehydrogenase: Phep_0644.
* L-1-Pyrroline-3-hydroxy-5-carboxylate => L-erythro-4-Hydroxyglutamate. L-1-Pyrroline-3-hydroxy-5-carboxylate + NADP+ + 2 H2O <=> L-erythro-4-Hydroxyglutamate + NADPH + H+ (R04445, EC 1.2.1.88). Catalysed by 1-pyrroline-5-carboxylate dehydrogenase: Phep_0644.

Name of this pathway: Arginine and proline metabolism - Pedobacter heparinus
KEGG pathway phe00330
Class: Metabolism > Amino acid metabolism

## Modules complete in this genome
* Proline biosynthesis, glutamate => proline (M00015)
* Proline degradation, proline => glutamate (M00970)
